One subsystem of EMBL GEMs Streptomyces thermovulgaris NRRL B 12375, a genome-scale metabolic model of Streptomyces thermovulgaris NRRL B 12375: 6 reactions and 8 genes.
The model file names no subsystems; reactions are grouped by the subsystem or pathway that their identifiers have in BiGG, VMH, KEGG or MetaCyc, so a group may be only a fragment of its pathway.

1. Glutamine synthetase, EC 6.3.1.2
   ATP + L-Glutamate + Ammonium → ADP + L-Glutamine + H+ + Phosphate  (cytosol)
   Genes: WP_086791043.1 or WP_086793256.1

2. Glutaminase, EC 6.3.5.5
   L-Glutamine + H2O → L-Glutamate + Ammonium  (cytosol)
   Genes: WP_086792797.1

3. Glutamate Decarboxylase, EC 4.1.1.15
   L-Glutamate + H+ → 4-Aminobutanoate + CO2  (cytosol)
   Genes: WP_067393703.1

4. Glutamate dehydrogenase  NAD, EC 1.4.1.4
   L-Glutamate + H2O + NAD+ → 2-Oxoglutarate + H+ + NADH + Ammonium  (cytosol)
   Genes: WP_067399569.1

5. Glutamate dehydrogenase (NADP), EC 1.4.1.4
   L-Glutamate + H2O + NADP+ ⇌ 2-Oxoglutarate + H+ + NADPH + Ammonium  (cytosol)
   Genes: WP_086792129.1

6. Glutamate synthase (NADPH), EC 1.4.1.13
   2-Oxoglutarate + L-Glutamine + H+ + NADPH → 2 L-Glutamate + NADP+  (cytosol)
   Genes: WP_067393015.1 and WP_086791318.1

Genes: WP_086791043.1, WP_086793256.1, WP_067393703.1, WP_067399569.1, WP_086792129.1, WP_086792797.1, WP_067393015.1, WP_086791318.1

Subsystem: Glutamate metabolism